Organism: Halobacterium hubeiense. Proteins placed by automatic annotation (unreviewed entries).

Sub-pathway: 5-amino-1-(5-phospho-D-ribosyl)imidazole from N(2)-formyl-N(1)-(5-phospho-D-ribosyl)glycinamide
Step 1 of 2: phosphoribosylformylglycinamidine synthase (EC 6.3.5.3). Genes: purL (HHUB_2049, A0A0U5H5L2), purS (HHUB_3271, A0A0U5H6H5)
  N(2)-formyl-N(1)-(5-phospho-beta-D-ribosyl)glycinamide + L-glutamine + ATP + H2O = 2-formamido-N(1)-(5-O-phospho-beta-D-ribosyl)acetamidine + L-glutamate + ADP + phosphate + H(+) [RHEA:17129]
Step 1 of 2: phosphoribosylformylglycinamidine synthase (EC 6.3.5.3); glutaminase (EC 3.5.1.2). Genes: purQ (HHUB_3270, A0A0U5D0D2)
  N(2)-formyl-N(1)-(5-phospho-beta-D-ribosyl)glycinamide + L-glutamine + ATP + H2O = 2-formamido-N(1)-(5-O-phospho-beta-D-ribosyl)acetamidine + L-glutamate + ADP + phosphate + H(+) [RHEA:17129]
  L-glutamine + H2O = L-glutamate + NH4(+) [RHEA:15889]
Step 2 of 2: phosphoribosylformylglycinamidine cyclo-ligase (EC 6.3.3.1). Genes: purM (HHUB_2034, A0A0U5H264)
  2-formamido-N(1)-(5-O-phospho-beta-D-ribosyl)acetamidine + ATP = 5-amino-1-(5-phospho-beta-D-ribosyl)imidazole + ADP + phosphate + H(+) [RHEA:23032]

Sub-pathway: 5-amino-1-(5-phospho-D-ribosyl)imidazole-4-carboxylate from 5-amino-1-(5-phospho-D-ribosyl)imidazole (N5-CAIR route)
Step 1 of 2: 5-(carboxyamino)imidazole ribonucleotide synthase (EC 6.3.4.18). Genes: purK (HHUB_1671, A0A0U5H011)
  5-amino-1-(5-phospho-beta-D-ribosyl)imidazole + hydrogencarbonate + ATP = 5-carboxyamino-1-(5-phospho-D-ribosyl)imidazole + ADP + phosphate + 2 H(+) [RHEA:19317]
Step 2 of 2: 5-(carboxyamino)imidazole ribonucleotide mutase (EC 5.4.99.18). Genes: purE (HHUB_1670, A0A0U5ABZ2)
  5-carboxyamino-1-(5-phospho-D-ribosyl)imidazole + H(+) = 5-amino-1-(5-phospho-D-ribosyl)imidazole-4-carboxylate [RHEA:13193]

Sub-pathway: 5-amino-1-(5-phospho-D-ribosyl)imidazole-4-carboxamide from 5-amino-1-(5-phospho-D-ribosyl)imidazole-4-carboxylate
Step 1 of 2: phosphoribosylaminoimidazolesuccinocarboxamide synthase (EC 6.3.2.6). Genes: purC (HHUB_3266, A0A0U5H6P4)
  5-amino-1-(5-phospho-D-ribosyl)imidazole-4-carboxylate + L-aspartate + ATP = (2S)-2-[5-amino-1-(5-phospho-beta-D-ribosyl)imidazole-4-carboxamido]succinate + ADP + phosphate + 2 H(+) [RHEA:22628]
Step 2 of 2: adenylosuccinate lyase (EC 4.3.2.2). Genes: purB (HHUB_1584, A0A0U5H4A6)
  (2S)-2-[5-amino-1-(5-phospho-beta-D-ribosyl)imidazole-4-carboxamido]succinate = 5-amino-1-(5-phospho-beta-D-ribosyl)imidazole-4-carboxamide + fumarate [RHEA:23920]
  N(6)-(1,2-dicarboxyethyl)-AMP = fumarate + AMP [RHEA:16853]

Sub-pathway: IMP from 5-formamido-1-(5-phospho-D-ribosyl)imidazole-4-carboxamide
Step 1 of 1: IMP cyclohydrolase (EC 3.5.4.10). Genes: purO (HHUB_3740, A0A0U5D190)
  IMP + H2O = 5-formamido-1-(5-phospho-D-ribosyl)imidazole-4-carboxamide [RHEA:18445]

Sub-pathway: N(1)-(5-phospho-D-ribosyl)glycinamide from 5-phospho-alpha-D-ribose 1-diphosphate
Step 1 of 2: amidophosphoribosyltransferase (EC 2.4.2.14). Genes: purF (HHUB_2801, A0A0U5H437)
  5-phospho-beta-D-ribosylamine + L-glutamate + diphosphate = 5-phospho-alpha-D-ribose 1-diphosphate + L-glutamine + H2O [RHEA:14905]
Step 2 of 2: phosphoribosylamine--glycine ligase (EC 6.3.4.13). Genes: purD (HHUB_2487, A0A0U5H5G0)
  5-phospho-beta-D-ribosylamine + glycine + ATP = N(1)-(5-phospho-beta-D-ribosyl)glycinamide + ADP + phosphate + H(+) [RHEA:17453]

Not placed at a step:
Other members. Genes: HHUB_1722 (A0A0U5CWH8)

Pathway: IMP biosynthesis via de novo pathway (purine metabolism) in Halobacterium hubeiense.
